# Arginine and proline metabolism - Parerythrobacter aurantius
KEGG pathway paui00330
Organism: Parerythrobacter aurantius (Prokaryotes > Bacteria > Alphaproteobacteria > Parerythrobacter)
Derived from the reference map by orthology, which does not show that the pathway is active here.
Only part of this genome's gene assignments is listed here.
Class: Metabolism > Amino acid metabolism

Proline degradation, proline => glutamate (module M00970, complete in this genome)
1. L-Proline => (S)-1-Pyrroline-5-carboxylate. L-Proline + Quinone <=> (S)-1-Pyrroline-5-carboxylate + Hydroquinone (R01253, EC 1.5.5.2). Catalysed by RHH-type transcriptional regulator, proline utilization regulon repressor / proline dehydrogenase / delta 1-pyrroline-5-carboxylate dehydrogenase: putA (WAB17_07800).
2. (S)-1-Pyrroline-5-carboxylate <=> L-Glutamate 5-semialdehyde. L-Glutamate 5-semialdehyde <=> (S)-1-Pyrroline-5-carboxylate + H2O (R03314). Non-enzymatic.
3. L-Glutamate 5-semialdehyde => L-Glutamate. L-Glutamate 5-semialdehyde + NADP+ + H2O <=> L-Glutamate + NADPH + H+ (R13148, EC 1.2.1.88). Catalysed by RHH-type transcriptional regulator, proline utilization regulon repressor / proline dehydrogenase / delta 1-pyrroline-5-carboxylate dehydrogenase: putA.

Further reactions
* N-Succinyl-L-glutamate 5-semialdehyde => N-Succinyl-L-glutamate. N-Succinyl-L-glutamate 5-semialdehyde + NAD+ + H2O <=> N-Succinyl-L-glutamate + NADH + H+ (R05049, EC 1.2.1.71). Catalysed by succinylglutamic semialdehyde dehydrogenase: astD (WAB17_00610).
* L-Glutamate => L-Glutamyl 5-phosphate. ATP + L-Glutamate <=> ADP + L-Glutamyl 5-phosphate (R00239, EC 2.7.2.11). Catalysed by glutamate 5-kinase: proB (WAB17_01615).
* N-Carbamoylputrescine => Putrescine. N-Carbamoylputrescine + H2O <=> Putrescine + CO2 + Ammonia (R01152, EC 3.5.1.53). Catalysed by N-carbamoylputrescine amidase: aguB (WAB17_08010).
* L-Glutamate 5-semialdehyde => L-Glutamate. L-Glutamate 5-semialdehyde + NAD+ + H2O <=> L-Glutamate + NADH + H+ (R00245, EC 1.2.1.88). Catalysed by RHH-type transcriptional regulator, proline utilization regulon repressor / proline dehydrogenase / delta 1-pyrroline-5-carboxylate dehydrogenase: putA.
* (S)-1-Pyrroline-5-carboxylate => L-Glutamate. (S)-1-Pyrroline-5-carboxylate + NAD+ + 2 H2O <=> L-Glutamate + NADH + H+ (R00707, EC 1.2.1.88). Catalysed by RHH-type transcriptional regulator, proline utilization regulon repressor / proline dehydrogenase / delta 1-pyrroline-5-carboxylate dehydrogenase: putA.
* L-4-Hydroxyglutamate semialdehyde => L-erythro-4-Hydroxyglutamate. L-erythro-4-Hydroxyglutamate + NADH + H+ <=> L-4-Hydroxyglutamate semialdehyde + NAD+ + H2O (R05051, EC 1.2.1.88). Catalysed by RHH-type transcriptional regulator, proline utilization regulon repressor / proline dehydrogenase / delta 1-pyrroline-5-carboxylate dehydrogenase: putA.
* L-1-Pyrroline-3-hydroxy-5-carboxylate => L-erythro-4-Hydroxyglutamate. L-1-Pyrroline-3-hydroxy-5-carboxylate + NAD+ + 2 H2O <=> L-erythro-4-Hydroxyglutamate + NADH + H+ (R04444, EC 1.2.1.88). Catalysed by RHH-type transcriptional regulator, proline utilization regulon repressor / proline dehydrogenase / delta 1-pyrroline-5-carboxylate dehydrogenase: putA.
* L-1-Pyrroline-3-hydroxy-5-carboxylate => L-erythro-4-Hydroxyglutamate. L-1-Pyrroline-3-hydroxy-5-carboxylate + NADP+ + 2 H2O <=> L-erythro-4-Hydroxyglutamate + NADPH + H+ (R04445, EC 1.2.1.88). Catalysed by RHH-type transcriptional regulator, proline utilization regulon repressor / proline dehydrogenase / delta 1-pyrroline-5-carboxylate dehydrogenase: putA.

Modules complete in this genome
* Proline degradation, proline => glutamate (M00970)
